Pathway: Arginine and proline metabolism - Leptotrichia wadei
KEGG pathway lwd00330
Organism: Leptotrichia wadei (Prokaryotes > Bacteria > Fusobacteriota > Leptotrichia)
Genes are placed on KEGG's reference pathway by orthology. The organism may not use every step.
Only part of this genome's gene assignments is listed here.
Class: Metabolism > Amino acid metabolism

Polyamine biosynthesis, arginine => agmatine => putrescine => spermidine (module M00133, complete in this genome)
1. L-Arginine => Agmatine. L-Arginine <=> Agmatine + CO2 (R00566, EC 4.1.1.19). Catalysed by arginine decarboxylase: speA (JCM16777_1715).
2. Agmatine => Putrescine. Agmatine + H2O <=> Putrescine + Urea (R01157, EC 3.5.3.11). Catalysed by agmatinase: speB (JCM16777_1712).
3. New starting compound: S-Adenosyl-L-methionine => S-Adenosylmethioninamine. S-Adenosyl-L-methionine + H+ <=> S-Adenosylmethioninamine + CO2 (R00178, EC 4.1.1.50). Catalysed by S-adenosylmethionine decarboxylase: speD (JCM16777_1716).
4. S-Adenosylmethioninamine + Putrescine => Spermidine. S-Adenosylmethioninamine + Putrescine <=> 5'-Methylthioadenosine + Spermidine (R01920, EC 2.5.1.16). Catalysed by spermidine synthase: speE (JCM16777_1713).

Proline biosynthesis, glutamate => proline (module M00015, complete in this genome)
1. L-Glutamate => L-Glutamyl 5-phosphate. ATP + L-Glutamate <=> ADP + L-Glutamyl 5-phosphate (R00239, EC 2.7.2.11). Catalysed by glutamate 5-kinase: proB (JCM16777_1551).
2. L-Glutamyl 5-phosphate => L-Glutamate 5-semialdehyde. L-Glutamate 5-semialdehyde + Orthophosphate + NADP+ <=> L-Glutamyl 5-phosphate + NADPH + H+ (R03313, EC 1.2.1.41). Catalysed by glutamate-5-semialdehyde dehydrogenase: proA (JCM16777_1550).
3. L-Glutamate 5-semialdehyde <=> (S)-1-Pyrroline-5-carboxylate. L-Glutamate 5-semialdehyde <=> (S)-1-Pyrroline-5-carboxylate + H2O (R03314). Non-enzymatic.
4. (S)-1-Pyrroline-5-carboxylate <=> L-Proline. L-Proline + NADP+ <=> (S)-1-Pyrroline-5-carboxylate + NADPH + H+ (R01251, EC 1.5.1.2). Catalysed by pyrroline-5-carboxylate reductase: proC (JCM16777_1225).

Further reactions
- (S)-1-Pyrroline-5-carboxylate <=> L-Proline. L-Proline + NAD+ <=> (S)-1-Pyrroline-5-carboxylate + NADH + H+ (R01248, EC 1.5.1.2). Catalysed by pyrroline-5-carboxylate reductase: proC.
- L-Arginine => L-Ornithine. L-Arginine + H2O <=> L-Ornithine + Urea (R00551, EC 3.5.3.1). Catalysed by arginase: JCM16777_1588.
- Agmatine => N1-[(S)-3-amino-3-carboxypropyl]agmatine. N1-[(S)-3-amino-3-carboxypropyl]agmatine + NADP+ + H2O <=> Agmatine + L-Aspartate 4-semialdehyde + NADPH + H+ (R13291, EC 1.5.1.55). Catalysed by carboxyaminopropylagmatine dehydrogenase: JCM16777_1311.
- N1-[(S)-3-amino-3-carboxypropyl]agmatine => N1-(3-Aminopropyl)agmatine. N1-[(S)-3-amino-3-carboxypropyl]agmatine <=> N1-(3-Aminopropyl)agmatine + CO2 (R13284, EC 4.1.1.127). Catalysed by carboxyaminopropylagmatine decarboxylase: JCM16777_1447.
- L-1-Pyrroline-3-hydroxy-5-carboxylate => Hydroxyproline. Hydroxyproline + NAD+ <=> L-1-Pyrroline-3-hydroxy-5-carboxylate + NADH + H+ (R03291, EC 1.5.1.2). Catalysed by pyrroline-5-carboxylate reductase: proC.
- L-1-Pyrroline-3-hydroxy-5-carboxylate => Hydroxyproline. Hydroxyproline + NADP+ <=> L-1-Pyrroline-3-hydroxy-5-carboxylate + NADPH + H+ (R03293, EC 1.5.1.2). Catalysed by pyrroline-5-carboxylate reductase: proC.
- L-erythro-4-Hydroxyglutamate => (4R)-4-Hydroxy-2-oxoglutarate. L-erythro-4-Hydroxyglutamate + 2-Oxoglutarate <=> (4R)-4-Hydroxy-2-oxoglutarate + L-Glutamate (R05052, EC 2.6.1.1). Catalysed by aspartate aminotransferase: aspC (JCM16777_1036).

Modules complete in this genome
- Polyamine biosynthesis, arginine => agmatine => putrescine => spermidine (M00133)
- Proline biosynthesis, glutamate => proline (M00015)
